# Ether lipid metabolism - Kwoniella bestiolae
KEGG pathway kbi00565
Organism: Kwoniella bestiolae (Eukaryotes > Fungi > Basidiomycetes > Tremellomycetes)
The steps and any description are KEGG's general ones. This genome's genes are matched to them by orthology.
Class: Metabolism > Lipid metabolism

Reactions:
  O-1-Alk-1-enyl-2-acyl-sn-glycero-3-phosphoethanolamine <=> 1-Alkenyl-2-acylglycerol. O-1-Alk-1-enyl-2-acyl-sn-glycero-3-phosphoethanolamine + CMP <=> 1-Alkenyl-2-acylglycerol + CDP-ethanolamine (R07384, EC 2.7.8.1). Catalysed by ethanolaminephosphotransferase: I302_100923 (30208699).
  O-1-Alk-1-enyl-2-acyl-sn-glycero-3-phosphoethanolamine => 2-Acyl-1-(1-alkenyl)-sn-glycero-3-phosphate. O-1-Alk-1-enyl-2-acyl-sn-glycero-3-phosphoethanolamine + H2O <=> 2-Acyl-1-(1-alkenyl)-sn-glycero-3-phosphate + Ethanolamine (R07385, EC 3.1.4.4). Catalysed by phospholipase D1/2: I302_106421 (30210720), I302_108777 (30212313).
  2-Acetyl-1-alkyl-sn-glycero-3-phosphocholine => 1-Organyl-2-lyso-sn-glycero-3-phosphocholine. 2-Acetyl-1-alkyl-sn-glycero-3-phosphocholine + H2O <=> 1-Organyl-2-lyso-sn-glycero-3-phosphocholine + Acetate (R04452, EC 3.1.1.47). Catalysed by platelet-activating factor acetylhydrolase: I302_103384 (30206484), I302_107429 (30211229); platelet-activating factor acetylhydrolase IB subunit alpha: I302_106735 (30210399).
  1-Organyl-2-lyso-sn-glycero-3-phosphocholine => 2-Acetyl-1-alkyl-sn-glycero-3-phosphocholine. Acetyl-CoA + 1-Organyl-2-lyso-sn-glycero-3-phosphocholine <=> CoA + 2-Acetyl-1-alkyl-sn-glycero-3-phosphocholine (R03437, EC 2.3.1.67). Catalysed by lysophospholipid acyltransferase: I302_106040 (30209564).
  1-Alkyl-2-acylglycerol => 1-Alkyl-2-acylglycerophosphoethanolamine. CDP-ethanolamine + 1-Alkyl-2-acylglycerol <=> CMP + 1-Alkyl-2-acylglycerophosphoethanolamine (R06364, EC 2.7.8.1). Catalysed by ethanolaminephosphotransferase: I302_100923.
